Organism: Manihot esculenta
Source: MapMan bin assignment (MapMan store resource 540)

Genes assigned to this bin (1):
- LOC110629847 (NASP-related protein sim3)

MapMan bin: Chromatin organisation > histone chaperone activities > histone chaperone (NASP)
Identifier: 12.2.5
Parent bin: Chromatin organisation > histone chaperone activities
